One subsystem of EMBL GEMs Oceanobacter kriegii DSM 6294, a genome-scale metabolic model of Oceanobacter kriegii DSM 6294: 12 reactions and 7 genes.
The model file names no subsystems; reactions are grouped by the subsystem or pathway that their identifiers have in BiGG, VMH, KEGG or MetaCyc, so a group may be only a fragment of its pathway.

reaction | equation | compartment | EC | gene rule | PMID
Murein D,D-carboxypeptidase (murein5p3p) (periplasm) | H2O + Two linked disacharide pentapeptide and tripeptide murein units (uncrosslinked, middle of chain) -> D-Alanine + Two linked disacharide tetrapeptide and tripeptide murein units (uncrosslinked, middle of chain) | periplasm | 3.4.16.4 | WP_028293399.1 | -
Murein L,D-carboxypeptidase (murein4p3p) (periplasm) | H2O + Two linked disacharide tetrapeptide and tripeptide murein units (uncrosslinked, middle of chain) -> D-Alanine + Two linked disacharide tripeptide murein units (uncrosslinked, middle of chain) | periplasm | 3.4.17.13 | - | -
Murein polymerizing transglycosylase | 2 Undecaprenyl-diphospho-N-acetylmuramoyl-(N-acetylglucosamine)-L-ala-D-glu-meso-2,6-diaminopimeloyl-D-ala-D-ala [cytosol] -> 2 H+ [cytosol] + 2 Undecaprenyl diphosphate [cytosol] + Two linked disacharide pentapeptide murein units (uncrosslinked, middle of chain) [periplasm] | several | - | WP_051219514.1 or WP_084644763.1 or WP_084644999.1 or (WP_051219514.1 and WP_084644969.1) or (WP_084644763.1 and WP_084644969.1) or (WP_084644969.1 and WP_084644999.1) | -
Murein crosslinking transpeptidase 1A:(A2pm->D-ala) (periplasm) | Two linked disacharide pentapeptide murein units (uncrosslinked, middle of chain) -> D-Alanine + Two disacharide linked murein units, pentapeptide crosslinked tetrapeptide (A2pm->D-ala) (middle of chain) | periplasm | - | WP_028293387.1 or WP_028294697.1 or WP_084644763.1 or WP_084644999.1 | -
Murein D,D-carboxypeptidase (murein5px4p) (periplasm) | H2O + Two disacharide linked murein units, pentapeptide crosslinked tetrapeptide (A2pm->D-ala) (middle of chain) -> D-Alanine + Two disacharide linked murein units, tetrapeptide corsslinked tetrapeptide (A2pm->D-ala) (middle of chain) | periplasm | 3.4.16.4 | WP_028293399.1 | -
Murein crosslinking transpeptidase 1B:(A2pm->A2pm) (periplasm) | Two linked disacharide pentapeptide murein units (uncrosslinked, middle of chain) -> D-Alanyl-D-alanine + Two disacharide linked murein units, pentapeptide corsslinked tripeptide (A2pm->A2pm) (middle of chain) | periplasm | - | WP_084644763.1 or WP_084644999.1 | -
Murein D,D-carboxypeptidase (murein5p5p) (periplasm) | H2O + Two linked disacharide pentapeptide murein units (uncrosslinked, middle of chain) -> D-Alanine + Two linked disacharide pentapeptide and tetrapeptide murein units (uncrosslinked, middle of chain) | periplasm | 3.4.16.4 | WP_028293399.1 | -
Murein D,D-carboxypeptidase (murein5p4p) (periplasm) | H2O + Two linked disacharide pentapeptide and tetrapeptide murein units (uncrosslinked, middle of chain) -> D-Alanine + Two linked disacharide tetrapeptide murein units (uncrosslinked, middle of chain) | periplasm | 3.4.16.4 | WP_028293399.1 | -
Murein L,D-carboxypeptidase (murein4p4p) (periplasm) | H2O + Two linked disacharide tetrapeptide murein units (uncrosslinked, middle of chain) -> D-Alanine + Two linked disacharide tetrapeptide and tripeptide murein units (uncrosslinked, middle of chain) | periplasm | 3.4.17.13 | - | -
Murein polymerizing transglycosylase 2 (three linked units) | Undecaprenyl-diphospho-N-acetylmuramoyl-(N-acetylglucosamine)-L-ala-D-glu-meso-2,6-diaminopimeloyl-D-ala-D-ala [cytosol] + Two linked disacharide pentapeptide murein units (uncrosslinked, middle of chain) [periplasm] -> H+ [cytosol] + Undecaprenyl diphosphate [cytosol] + Three linked disacharide pentapeptide murein units (uncrosslinked, middle of chain) [periplasm] | several | - | WP_051219514.1 or WP_084644763.1 or WP_084644999.1 or (WP_051219514.1 and WP_084644969.1) or (WP_084644763.1 and WP_084644969.1) or (WP_084644969.1 and WP_084644999.1) | -
Murein crosslinking transpeptidase 1A:(A2pm->D-ala) (periplasm) | Three linked disacharide pentapeptide murein units (uncrosslinked, middle of chain) -> 2 D-Alanine + Three disacharide linked murein units (pentapeptide crosslinked tetrapeptide (A2pm->D-ala) tetrapeptide corsslinked tetrapeptide (A2pm->D-ala)) (middle of chain) | periplasm | - | WP_028293387.1 or WP_028294697.1 or WP_084644763.1 or WP_084644999.1 | -
Murein D,D-carboxypeptidase (murein5px4px4p) (periplasm) | H2O + Three disacharide linked murein units (pentapeptide crosslinked tetrapeptide (A2pm->D-ala) tetrapeptide corsslinked tetrapeptide (A2pm->D-ala)) (middle of chain) -> D-Alanine + Three disacharide linked murein units (tetrapeptide crosslinked tetrapeptide (A2pm->D-ala) & tetrapeptide corsslinked tetrapeptide (A2pm->D-ala)) (middle of chain) | periplasm | 3.4.16.4 | WP_028293399.1 | -

Subsystem: Murein Biosynthesis